phospholipid desaturation

Organism: Solanum melongena
Source: EggplantCyc enzyme list, placed on PMN pathways by enzyme name (computationally predicted pathway/genome database)

Identifier: PWY-762
Synonyms: fatty acid desaturation; polyunsaturated phospholipid biosynthesis
Pathway class: Phospholipid Biosynthesis
Evidence in the reference record: experimental
References: PMID 10677432

Summary (from the reference record of this pathway):
Fatty acids constitute a major component of plant membranes in the form of glycerolipids, mainly phosphoglycerolipids and glycosylglycerolipids. The majority of them have C16 or C18 carbon chains and are attached to the sn-1 and sn-2 positions of the glycerol backbone. In Arabidopsis, the major fatty acids are C16:0, C16:1, C16:2, C16:3, C18:1, C18:2, and C18:3. Unsaturated fatty acids are significant to membrane functions such as photosynthesis and cold tolerance. C16:3 and C18:3 together make up more than 90% of the fatty acid content of monogalactosyldiacylglycerol (MGDG), a major glycosylglycerolipid of leaf chloroplast membranes. C18:1 is desaturated from C18:0 in the form of stearoyl-ACP (oleate biosynthesis I (plants)) and is subsequently incorporated into glycerolipids. The rest of the unsaturated fatty acids, C16:1, C16:2, C16:3, C18:2 and C18:3, on the other hand, are desaturated from C16:0 or C18:1 after C16:0 and C18:1 are incorporated into glycerolipids. These latter desaturation processes are catalyzed by membrane-bound fatty acid desaturases, and occur in chloroplasts and ER. Fatty acid desaturation is best studied in Arabidopsis using desaturase mutants. The desaturation of phosphatidylglycerol occurs in the chloroplast, and the desaturation of phosphatidylcholine occurs in the ER. Note that desaturation occurs on both sn-1 and sn-2 acyl chains, and that the order of the desaturation steps on one chain versus the other is not known. Here, all the possible steps are presented.

Reaction steps:
1. 1-oleoyl-2-oleoyl-phosphatidylcholine + dioxygen + 2 ferrocytochrome b5 + 2 H+ => 1-linoleoyl-2-oleoyl-phosphatidylcholine + 2 H2O + 2 ferricytochrome b5 (EC 1.14.19.22; RXN-8320)
   no enzyme is linked to this step in the database
2. 1-linoleoyl-2-oleoyl-phosphatidylcholine + dioxygen + 2 ferrocytochrome b5 + 2 H+ => 1-α-linolenoyl-2-oleoyl-phosphatidylcholine + 2 H2O + 2 ferricytochrome b5 (EC 1.14.19.25; RXN-8321)
   no enzyme is linked to this step in the database
3. 1-α-linolenoyl-2-oleoyl-phosphatidylcholine + dioxygen + 2 ferrocytochrome b5 + 2 H+ => 1-α-linolenoyl-2-linoleoyl-phosphatidylcholine + 2 H2O + 2 ferricytochrome b5 (EC 1.14.19.22; RXN-8330)
   no enzyme is linked to this step in the database
4. 1-oleoyl-2-oleoyl-phosphatidylcholine + dioxygen + 2 ferrocytochrome b5 + 2 H+ => 1-oleoyl-2-linoleoyl-phosphatidylcholine + 2 H2O + 2 ferricytochrome b5 (EC 1.14.19.22; RXN-8327)
   no enzyme is linked to this step in the database
5. 1-oleoyl-2-linoleoyl-phosphatidylcholine + dioxygen + 2 ferrocytochrome b5 + 2 H+ => 1-linoleoyl-2-linoleoyl-phosphatidylcholine + 2 H2O + 2 ferricytochrome b5 (EC 1.14.19.22; RXN-8322)
   no enzyme is linked to this step in the database
6. 1-linoleoyl-2-linoleoyl-phosphatidylcholine + dioxygen + 2 ferrocytochrome b5 + 2 H+ => 1-α-linolenoyl-2-linoleoyl-phosphatidylcholine + 2 H2O + 2 ferricytochrome b5 (EC 1.14.19.25; RXN-8323)
   no enzyme is linked to this step in the database
7. 1-α-linolenoyl-2-linoleoyl-phosphatidylcholine + dioxygen + 2 ferrocytochrome b5 + 2 H+ => 1-α-linolenoyl-2-α-linolenoyl-phosphatidylcholine + 2 H2O + 2 ferricytochrome b5 (EC 1.14.19.25; RXN-8331)
   no enzyme is linked to this step in the database
   follows step 3
8. 1-oleoyl-2-linoleoyl-phosphatidylcholine + dioxygen + 2 ferrocytochrome b5 + 2 H+ => 1-oleoyl-2-α-linolenoyl-phosphatidylcholine + 2 H2O + 2 ferricytochrome b5 (EC 1.14.19.25; RXN-8326)
   no enzyme is linked to this step in the database
   follows step 4
9. 1-oleoyl-2-α-linolenoyl-phosphatidylcholine + dioxygen + 2 ferrocytochrome b5 + 2 H+ => 1-linoleoyl-2-α-linolenoyl-phosphatidylcholine + 2 H2O + 2 ferricytochrome b5 (EC 1.14.19.22; RXN-8324)
   no enzyme is linked to this step in the database
10. 1-linoleoyl-2-oleoyl-phosphatidylcholine + dioxygen + 2 ferrocytochrome b5 + 2 H+ => 1-linoleoyl-2-linoleoyl-phosphatidylcholine + 2 H2O + 2 ferricytochrome b5 (EC 1.14.19.22; RXN-8328)
   no enzyme is linked to this step in the database
   follows step 1
11. 1-linoleoyl-2-linoleoyl-phosphatidylcholine + dioxygen + 2 ferrocytochrome b5 + 2 H+ => 1-linoleoyl-2-α-linolenoyl-phosphatidylcholine + 2 H2O + 2 ferricytochrome b5 (EC 1.14.19.25; RXN-8329)
   no enzyme is linked to this step in the database
   follows step 5
12. 1-linoleoyl-2-α-linolenoyl-phosphatidylcholine + dioxygen + 2 ferrocytochrome b5 + 2 H+ => 1-α-linolenoyl-2-α-linolenoyl-phosphatidylcholine + 2 H2O + 2 ferricytochrome b5 (EC 1.14.19.25; RXN-8325)
   no enzyme is linked to this step in the database
   follows step 9
13. 1-oleoyl-2-palmitoyl-phosphatidylglycerol + dioxygen + 2 reduced ferredoxin [iron-sulfur] cluster + 2 H+ => 1-linoleoyl-2-palmitoyl-phosphatidylglycerol + 2 H2O + 2 oxidized ferredoxin [iron-sulfur] cluster (EC 1.14.19.23; RXN-8316)
   enzyme: 1-18:1-2-16:0-phosphatidylglycerol desaturase, encoded by SME2.5_03126.1_G00004.1
14. 1-linoleoyl-2-palmitoyl-phosphatidylglycerol + dioxygen + 2 reduced ferredoxin [iron-sulfur] cluster + 2 H+ => 1-α-linolenoyl-2-palmitoyl-phosphatidylglycerol + 2 H2O + 2 oxidized ferredoxin [iron-sulfur] cluster (EC 1.14.19.35; RXN-8317)
   enzyme: 1-18:2-2-16:0-phosphatidylglycerol desaturase, encoded by SME2.5_03126.1_G00004.1
15. 1-α-linolenoyl-2-palmitoyl-phosphatidylglycerol + dioxygen + 2 reduced ferredoxin [iron-sulfur] cluster + 2 H+ => 1-α-linolenoyl-2-(3E)-hexadecenoyl-phosphatidylglycerol + 2 H2O + 2 oxidized ferredoxin [iron-sulfur] cluster (EC 1.14.19.43; RXN-8319)
   enzyme: 1-18:3-2-16:0-phosphatidylglycerol desaturase, encoded by SME2.5_03126.1_G00004.1
16. 1-oleoyl-2-palmitoyl-phosphatidylglycerol + dioxygen + 2 reduced ferredoxin [iron-sulfur] cluster + 2 H+ => 1-oleoyl-2-(3E)-hexadecenoyl-phosphatidylglycerol + 2 H2O + 2 oxidized ferredoxin [iron-sulfur] cluster (EC 1.14.19.43; RXN-1725)
   enzyme: 1-18:1-2-16:0-phosphatidylglycerol desaturase, encoded by SME2.5_03126.1_G00004.1
17. 1-oleoyl-2-(3E)-hexadecenoyl-phosphatidylglycerol + dioxygen + 2 reduced ferredoxin [iron-sulfur] cluster + 2 H+ => 1-linoleoyl-2-(3E)-hexadecenoyl-phosphatidylglycerol + 2 H2O + 2 oxidized ferredoxin [iron-sulfur] cluster (EC 1.14.19.23; RXN-1726)
   no enzyme is linked to this step in the database
18. 1-linoleoyl-2-palmitoyl-phosphatidylglycerol + dioxygen + 2 reduced ferredoxin [iron-sulfur] cluster + 2 H+ => 1-linoleoyl-2-(3E)-hexadecenoyl-phosphatidylglycerol + 2 H2O + 2 oxidized ferredoxin [iron-sulfur] cluster (EC 1.14.19.43; RXN-8318)
   enzyme: 1-18:2-2-16:0-phosphatidylglycerol desaturase, encoded by SME2.5_03126.1_G00004.1
   follows step 13
19. 1-linoleoyl-2-(3E)-hexadecenoyl-phosphatidylglycerol + dioxygen + 2 reduced ferredoxin [iron-sulfur] cluster + 2 H+ => 1-α-linolenoyl-2-(3E)-hexadecenoyl-phosphatidylglycerol + 2 H2O + 2 oxidized ferredoxin [iron-sulfur] cluster (EC 1.14.19.35; RXN-1727)
   no enzyme is linked to this step in the database
   follows step 17
20. 1-palmitoyl-2-oleoyl-phosphatidylcholine + dioxygen + 2 ferrocytochrome b5 + 2 H+ => 1-palmitoyl-2-linoleoyl-phosphatidylcholine + 2 H2O + 2 ferricytochrome b5 (EC 1.14.19.22; RXN-8360)
   no enzyme is linked to this step in the database
21. 1-palmitoyl-2-linoleoyl-phosphatidylcholine + dioxygen + 2 ferrocytochrome b5 + 2 H+ => 1-palmitoyl-2-α-linolenoyl-phosphatidylcholine + 2 H2O + 2 ferricytochrome b5 (EC 1.14.19.25; RXN-8361)
   no enzyme is linked to this step in the database

Genes (1): SME2.5_03126.1_G00004.1
